Organism: Streptomyces cyaneogriseus subsp. noncyanogenus. Proteins placed by automatic annotation (unreviewed entries).

Sub-pathway: isocitrate from oxaloacetate
Step 1 of 2: citrate synthase (unknown stereospecificity) (EC 2.3.3.16); citrate (Si)-synthase (EC 2.3.3.1). Genes: TU94_11915 (A0A0C5GCZ0)
  oxaloacetate + acetyl-CoA + H2O = citrate + CoA + H(+) [RHEA:16845]
Step 2 of 2: aconitate hydratase (EC 4.2.1.3). Genes: acnA (TU94_25500, A0A0C5GIM7)
  citrate = D-threo-isocitrate [RHEA:10336]

Sub-pathway: succinyl-CoA from 2-oxoglutarate (dehydrogenase route)
Step 1 of 1: dihydrolipoyllysine-residue succinyltransferase (EC 2.3.1.61); oxoglutarate dehydrogenase (succinyl-transferring) (EC 1.2.4.2); 2-oxoglutarate decarboxylase (EC 4.1.1.71); 2-hydroxy-3-oxoadipate synthase (EC 2.2.1.5). Genes: kgd (TU94_22050, A0A0C5G555)
  N(6)-[(R)-dihydrolipoyl]-L-lysyl-[protein] + succinyl-CoA = N(6)-[(R)-S(8)-succinyldihydrolipoyl]-L-lysyl-[protein] + CoA [RHEA:15213]
  N(6)-[(R)-lipoyl]-L-lysyl-[protein] + 2-oxoglutarate + H(+) = N(6)-[(R)-S(8)-succinyldihydrolipoyl]-L-lysyl-[protein] + CO2 [RHEA:12188]
  2-oxoglutarate + H(+) = succinate semialdehyde + CO2 [RHEA:10524]
  glyoxylate + 2-oxoglutarate + H(+) = 2-hydroxy-3-oxoadipate + CO2 [RHEA:14341]

Sub-pathway: succinate from succinyl-CoA (ligase route)
Step 1 of 1: succinate--CoA ligase (ADP-forming) (EC 6.2.1.5); succinate--CoA ligase (GDP-forming) (EC 6.2.1.4). Genes: sucD (TU94_19995, A0A0C5FTP4), sucC (TU94_19990, A0A0C5GGA7)
  succinate + ATP + CoA = succinyl-CoA + ADP + phosphate [RHEA:17661]
  GTP + succinate + CoA = succinyl-CoA + GDP + phosphate [RHEA:22120]

Sub-pathway: fumarate from succinate (eukaryal route)
Step 1 of 1: succinate dehydrogenase (EC 1.3.5.1). Genes: TU94_20290 (A0A0C5FTV7)
  a quinone + succinate = fumarate + a quinol [RHEA:40523]

Sub-pathway: (S)-malate from fumarate
Step 1 of 1: fumarate hydratase (EC 4.2.1.2). Genes: aspA (TU94_21035, A0A0C5G4R8)
  (S)-malate = fumarate + H2O [RHEA:12460]

Not placed at a step:
Other members. Genes: TU94_14530 (A0A0C5GE29)

Pathway: tricarboxylic acid cycle (carbohydrate metabolism) in Streptomyces cyaneogriseus subsp. noncyanogenus.
